Pentose and glucuronate interconversion in Termitidicoccus mucosus

Class: Carbohydrate metabolism. Proteins placed by automatic annotation (unreviewed entries).

Member: glucuronate isomerase (EC 5.3.1.12). Genes: uxaC (AW736_13255, A0A178II31)
  D-glucuronate = D-fructuronate [RHEA:13049]
  aldehydo-D-galacturonate = keto-D-tagaturonate [RHEA:27702]
Member: mannonate dehydratase (EC 4.2.1.8). Genes: AW736_20625 (A0A178ICN5)
  D-mannonate = 2-dehydro-3-deoxy-D-gluconate + H2O [RHEA:20097]
